Organism: Arthrobacter rhombi. Proteins placed by automatic annotation (unreviewed entries).

Sub-pathway: L-homoserine from L-aspartate
Step 1 of 3: aspartate kinase (EC 2.7.2.4). Genes: FM101_10290 (A0A1R4GGH0)
  L-aspartate + ATP = 4-phospho-L-aspartate + ADP [RHEA:23776]
Step 2 of 3: aspartate-semialdehyde dehydrogenase (EC 1.2.1.11). Genes: FM101_09885 (A0A1R4GEB2)
  L-aspartate 4-semialdehyde + phosphate + NADP(+) = 4-phospho-L-aspartate + NADPH + H(+) [RHEA:24284]
Step 3 of 3: homoserine dehydrogenase (EC 1.1.1.3). Genes: FM101_09685 (A0A1R4GDW3)
  L-homoserine + NAD(+) = L-aspartate 4-semialdehyde + NADH + H(+) [RHEA:15757]
  L-homoserine + NADP(+) = L-aspartate 4-semialdehyde + NADPH + H(+) [RHEA:15761]

Sub-pathway: O-acetyl-L-homoserine from L-homoserine
Step 1 of 1: homoserine O-acetyltransferase (EC 2.3.1.31). Genes: metXA (FM101_02095, A0A1R4F3K4)
  L-homoserine + acetyl-CoA = O-acetyl-L-homoserine + CoA [RHEA:13701]

Not placed at a step:
Other members. Genes: FM101_15480 (A0A1R4GWE9)

Pathway: L-methionine biosynthesis via de novo pathway (amino-acid biosynthesis) in Arthrobacter rhombi.
